Ascorbate and aldarate metabolism - Roseomonas fluvialis
KEGG pathway rfl00053
Organism: Roseomonas fluvialis (Prokaryotes > Bacteria > Alphaproteobacteria > Roseomonas)
Derived from the reference map by orthology, which does not show that the pathway is active here.
Only part of this genome's gene assignments is listed here.
Class: Metabolism > Carbohydrate metabolism

## UDP-GlcA/GalA biosynthesis, UDP-Glc => UDP-GlcA => UDP-GalA (module M00999, complete in this genome)
1) UDP-glucose => UDP-glucuronate. UDP-glucose + H2O + 2 NAD+ <=> UDP-glucuronate + 2 NADH + 2 H+ (R00286, EC 1.1.1.22). Catalysed by UDPglucose 6-dehydrogenase: Rmf_36850.
2) UDP-glucuronate <=> UDP-D-galacturonate (R01385, EC 5.1.3.6). Catalysed by UDP-glucuronate 4-epimerase: Rmf_11500.

## Further reactions
  L-Gulonate <=> L-Gulono-1,4-lactone. L-Gulono-1,4-lactone + H2O <=> L-Gulonate (R02933, EC 3.1.1.17). Catalysed by gluconolactonase: Rmf_45900.
  D-Glucuronolactone <=> D-Glucarate. D-Glucuronolactone + NAD+ + 2 H2O <=> D-Glucarate + NADH + H+ (R02957, EC 1.2.1.3). Catalysed by aldehyde dehydrogenase (NAD+): Rmf_19180, Rmf_21020.
  2,5-Dioxopentanoate <=> 2-Oxoglutarate. 2,5-Dioxopentanoate + NADP+ + H2O <=> 2-Oxoglutarate + NADPH + H+ (R00264, EC 1.2.1.3). Catalysed by aldehyde dehydrogenase (NAD+): Rmf_19180, Rmf_21020.
  D-Galacturonate => D-Galactaro-1,5-lactone. D-Galacturonate + NAD+ <=> D-Galactaro-1,5-lactone + NADH + H+ (R10841, EC 1.1.1.203). Catalysed by uronate dehydrogenase: udh (Rmf_44350).

## Modules complete in this genome
  UDP-GlcA/GalA biosynthesis, UDP-Glc => UDP-GlcA => UDP-GalA (M00999)
